Organism: Fragaria vesca
Source: MapMan bin assignment (PLAZA 5.0)

Genes assigned to this bin (8):
FvH4_4g19230 FvH4_7g28980 FvH4_4g33470 FvH4_4g24870 FvH4_7g07970 FvH4_2g40890 FvH4_6g29050 FvH4_1g01300

MapMan bin: RNA biosynthesis > transcriptional regulation > transcription factor (ARR-B)
Identifier: 15.5.23
Parent bin: RNA biosynthesis > transcriptional regulation
